A KEGG organism pathway
Organism: Polaromonas naphthalenivorans (Prokaryotes > Bacteria > Betaproteobacteria > Polaromonas)
Derived from the reference map by orthology, which does not show that the pathway is active here.

## Reaction sequence 1
1) D-Fructose 6-phosphate + D-Glyceraldehyde 3-phosphate <=> D-Erythrose 4-phosphate + D-Xylulose 5-phosphate (R01067, EC 2.2.1.1). Catalysed by transketolase: Pnap_1984, Pnap_4056, Pnap_4499.
2) D-Erythrose 4-phosphate + D-Fructose 6-phosphate <=> Sedoheptulose 7-phosphate + D-Glyceraldehyde 3-phosphate. Sedoheptulose 7-phosphate + D-Glyceraldehyde 3-phosphate <=> D-Erythrose 4-phosphate + D-Fructose 6-phosphate (R08575, EC 2.2.1.2). Catalysed by transaldolase: Pnap_0654, Pnap_4495.
3) Sedoheptulose 7-phosphate + D-Glyceraldehyde 3-phosphate <=> D-Ribose 5-phosphate + D-Xylulose 5-phosphate (R01641, EC 2.2.1.1). Catalysed by transketolase: Pnap_1984, Pnap_4056, Pnap_4499.
4) D-Xylulose 5-phosphate <=> D-Ribulose 5-phosphate. D-Ribulose 5-phosphate <=> D-Xylulose 5-phosphate (R01529, EC 5.1.3.1). Catalysed by ribulose-phosphate 3-epimerase: Pnap_1981, Pnap_3660.
5) D-Ribulose 5-phosphate <=> D-Ribose 5-phosphate. D-Ribose 5-phosphate <=> D-Ribulose 5-phosphate (R01056, EC 5.3.1.6). Catalysed by ribose 5-phosphate isomerase A: Pnap_2616.

## Reaction sequence 2 (genes listed for only part of it)
1) beta-D-Glucose 6-phosphate => D-Glucono-1,5-lactone 6-phosphate. beta-D-Glucose 6-phosphate + NADP+ <=> D-Glucono-1,5-lactone 6-phosphate + NADPH + H+ (R02736, EC 1.1.1.363, 1.1.1.49). Catalysed by glucose-6-phosphate 1-dehydrogenase: Pnap_0653, Pnap_3694. Alternatively: beta-D-Glucose 6-phosphate + NAD+ <=> D-Glucono-1,5-lactone 6-phosphate + NADH + H+ (R10907, EC 1.1.1.363). Catalysed by glucose-6-phosphate 1-dehydrogenase: Pnap_0653, Pnap_3694.
2) D-Glucono-1,5-lactone 6-phosphate => 6-Phospho-D-gluconate. Reaction R02035. No gene is listed for this step.
3) 6-Phospho-D-gluconate => D-Ribulose 5-phosphate. 6-Phospho-D-gluconate + NADP+ <=> D-Ribulose 5-phosphate + CO2 + NADPH + H+ (R01528, EC 1.1.1.44). Catalysed by 6-phosphogluconate dehydrogenase: Pnap_4501. Alternatively: 6-Phospho-D-gluconate + NAD+ <=> D-Ribulose 5-phosphate + CO2 + NADH + H+ (R10221, EC 1.1.1.343). Catalysed by 6-phosphogluconate dehydrogenase: Pnap_4501.
4) D-Ribulose 5-phosphate <=> D-Xylulose 5-phosphate. Reaction R01529 (Pnap_1981, Pnap_3660), as in step 4 of reaction sequence 1.
5) From the product of step 3: D-Ribulose 5-phosphate <=> D-Ribose 5-phosphate. Reaction R01056 (Pnap_2616), as in step 5 of reaction sequence 1.
6) D-Ribose 5-phosphate + D-Xylulose 5-phosphate <=> Sedoheptulose 7-phosphate + D-Glyceraldehyde 3-phosphate. Reaction R01641 (Pnap_1984, Pnap_4056, Pnap_4499), as in step 3 of reaction sequence 1.
7) Sedoheptulose 7-phosphate + D-Glyceraldehyde 3-phosphate <=> D-Erythrose 4-phosphate + D-Fructose 6-phosphate. Reaction R08575 (Pnap_0654, Pnap_4495), as in step 2 of reaction sequence 1.
8) D-Erythrose 4-phosphate + D-Xylulose 5-phosphate <=> D-Fructose 6-phosphate + D-Glyceraldehyde 3-phosphate. Reaction R01067 (Pnap_1984, Pnap_4056, Pnap_4499), as in step 1 of reaction sequence 1.
9) D-Fructose 6-phosphate <=> alpha-D-Glucose 6-phosphate. alpha-D-Glucose 6-phosphate <=> D-Fructose 6-phosphate (R13199, EC 5.3.1.9). Catalysed by glucose-6-phosphate isomerase: Pnap_0655.
10) alpha-D-Glucose 6-phosphate <=> beta-D-Glucose 6-phosphate (R02739, EC 5.3.1.9). Catalysed by glucose-6-phosphate isomerase: Pnap_0655.

## Reaction sequence 3 (genes listed for only part of it)
1) beta-D-Glucose 6-phosphate => D-Glucono-1,5-lactone 6-phosphate. Reaction R02736 (Pnap_0653, Pnap_3694), as in step 1 of reaction sequence 2.
2) D-Glucono-1,5-lactone 6-phosphate => 6-Phospho-D-gluconate. Reaction R02035. No gene is listed for this step.
3) 6-Phospho-D-gluconate => 2-Dehydro-3-deoxy-6-phospho-D-gluconate. 6-Phospho-D-gluconate <=> 2-Dehydro-3-deoxy-6-phospho-D-gluconate + H2O (R02036, EC 4.2.1.12). Catalysed by phosphogluconate dehydratase: Pnap_2986.
4) 2-Dehydro-3-deoxy-6-phospho-D-gluconate <=> D-Glyceraldehyde 3-phosphate + Pyruvate (R05605, EC 4.1.2.14). Catalysed by 2-dehydro-3-deoxyphosphogluconate aldolase / (4S)-4-hydroxy-2-oxoglutarate aldolase: Pnap_2985.

## Reaction sequence 4 (genes listed for only part of it)
1) D-Ribulose 5-phosphate + Formaldehyde <=> D-arabino-Hex-3-ulose 6-phosphate. Reaction R05338. No gene is listed for this step.
2) D-arabino-Hex-3-ulose 6-phosphate <=> D-Fructose 6-phosphate. Reaction R05339. No gene is listed for this step.
3) D-Fructose 6-phosphate => D-Fructose 1,6-bisphosphate. ATP + D-Fructose 6-phosphate <=> ADP + D-Fructose 1,6-bisphosphate (R00756, EC 2.7.1.11). Catalysed by 6-phosphofructokinase 2: Pnap_2080; ATP-dependent phosphofructokinase / diphosphate-dependent phosphofructokinase: Pnap_3557.
4) D-Fructose 1,6-bisphosphate <=> D-Glyceraldehyde 3-phosphate. D-Fructose 1,6-bisphosphate <=> Glycerone phosphate + D-Glyceraldehyde 3-phosphate (R01068, EC 4.1.2.13). Catalysed by fructose-bisphosphate aldolase, class II: Pnap_1988, Pnap_3869.

## Further reactions
  D-Ribose 5-phosphate <=> 5-Phospho-alpha-D-ribose 1-diphosphate. ATP + D-Ribose 5-phosphate <=> AMP + 5-Phospho-alpha-D-ribose 1-diphosphate (R01049, EC 2.7.6.1). Catalysed by ribose-phosphate pyrophosphokinase: Pnap_0899.
  D-Glyceraldehyde => D-Glycerate. D-Glyceraldehyde + H2O + Oxidized ferredoxin <=> D-Glycerate + H+ + Reduced ferredoxin (R08571, EC 1.2.7.5). Catalysed by aldehyde:ferredoxin oxidoreductase: Pnap_0049.
  2-Dehydro-3-deoxy-D-gluconate => 2-Dehydro-3-deoxy-6-phospho-D-gluconate. ATP + 2-Dehydro-3-deoxy-D-gluconate <=> ADP + 2-Dehydro-3-deoxy-6-phospho-D-gluconate (R01541, EC 2.7.1.45). Catalysed by 2-dehydro-3-deoxygluconokinase: Pnap_1486.
  6-Phospho-D-gluconate => 6-Phospho-2-dehydro-D-gluconate. 6-Phospho-D-gluconate + NAD+ <=> 6-Phospho-2-dehydro-D-gluconate + NADH + H+ (R02032, EC 1.1.1.43). Catalysed by phosphogluconate 2-dehydrogenase: Pnap_1485.
  6-Phospho-D-gluconate => 6-Phospho-2-dehydro-D-gluconate. 6-Phospho-D-gluconate + NADP+ <=> 6-Phospho-2-dehydro-D-gluconate + NADPH + H+ (R02034, EC 1.1.1.43). Catalysed by phosphogluconate 2-dehydrogenase: Pnap_1485.
  D-Xylulose 5-phosphate => D-Glyceraldehyde 3-phosphate. D-Xylulose 5-phosphate + Orthophosphate <=> Acetyl phosphate + D-Glyceraldehyde 3-phosphate + H2O (R01621, EC 4.1.2.9). Catalysed by xylulose-5-phosphate/fructose-6-phosphate phosphoketolase: Pnap_4497.
  D-Fructose 6-phosphate <=> D-Fructose 1,6-bisphosphate. Diphosphate + D-Fructose 6-phosphate <=> Orthophosphate + D-Fructose 1,6-bisphosphate (R00764, EC 2.7.1.90). Catalysed by ATP-dependent phosphofructokinase / diphosphate-dependent phosphofructokinase: Pnap_3557.
  D-Fructose 1,6-bisphosphate => D-Fructose 6-phosphate. D-Fructose 1,6-bisphosphate + H2O <=> D-Fructose 6-phosphate + Orthophosphate (R00762, EC 3.1.3.11). Catalysed by fructose-1,6-bisphosphatase I / sedoheptulose-1,7-bisphosphatase: Pnap_1982; fructose-1,6-bisphosphatase I: Pnap_1067.
  alpha-D-Glucose 6-phosphate <=> beta-D-Fructose 6-phosphate (R02740, EC 5.3.1.9). Catalysed by glucose-6-phosphate isomerase: Pnap_0655.
  D-Gluconic acid => 6-Phospho-D-gluconate. ATP + D-Gluconic acid <=> ADP + 6-Phospho-D-gluconate (R01737, EC 2.7.1.12). Catalysed by gluconokinase: Pnap_0046.
  D-Gluconic acid <=> 2-Keto-D-gluconic acid. D-Gluconic acid + NADP+ <=> 2-Keto-D-gluconic acid + NADPH + H+ (R01739, EC 1.1.1.215). Catalysed by glyoxylate/hydroxypyruvate/2-ketogluconate reductase: Pnap_1622.
  D-Glycerate => 2-Phospho-D-glycerate. D-Glycerate + ATP <=> 2-Phospho-D-glycerate + ADP (R08572, EC 2.7.1.165). Catalysed by glycerate 2-kinase: Pnap_1018.
  D-Glucono-1,5-lactone => D-Gluconic acid. D-Glucono-1,5-lactone + H2O <=> D-Gluconic acid (R01519, EC 3.1.1.17). Catalysed by gluconolactonase: Pnap_0570.
  alpha-D-Ribose 1-phosphate <=> D-Ribose 5-phosphate (R01057, EC 5.4.2.2). Catalysed by phosphoglucomutase: Pnap_4496.
  beta-D-Glucose <=> D-Glucono-1,5-lactone. beta-D-Glucose + NAD+ <=> D-Glucono-1,5-lactone + NADH + H+ (R01520, EC 1.1.1.47). Catalysed by glucose 1-dehydrogenase: Pnap_1241.
  beta-D-Glucose <=> D-Glucono-1,5-lactone. beta-D-Glucose + NADP+ <=> D-Glucono-1,5-lactone + NADPH + H+ (R01521, EC 1.1.1.47). Catalysed by glucose 1-dehydrogenase: Pnap_1241.

The pathway described above: Pentose phosphate pathway - Polaromonas naphthalenivorans
KEGG pathway pna00030
Class: Metabolism > Carbohydrate metabolism

## Modules complete in this genome
  PRPP biosynthesis, ribose-5P => PRPP (M00005)
  Pentose phosphate pathway, non-oxidative phase, fructose-6P => ribose-5P (M00007)
